MapMan bin: Amino acid metabolism > biosynthesis > aspartate family > aspartate-derived amino acids
Species: Elaeis guineensis
Database: MapMan bin assignment (PLAZA 5.0)
Identifier: 4.1.2.2
Parent bin: Amino acid metabolism > biosynthesis > aspartate family
Child terms with annotated genes: Amino acid metabolism > biosynthesis > aspartate family > aspartate-derived amino acids > aspartate kinase (3); Amino acid metabolism > biosynthesis > aspartate family > aspartate-derived amino acids > aspartate-semialdehyde dehydrogenase (2); Amino acid metabolism > biosynthesis > aspartate family > aspartate-derived amino acids > lysine (8); Amino acid metabolism > biosynthesis > aspartate family > aspartate-derived amino acids > bifunctional homoserine dehydrogenase and aspartate kinase (1); Amino acid metabolism > biosynthesis > aspartate family > aspartate-derived amino acids > homoserine kinase (2); Amino acid metabolism > biosynthesis > aspartate family > aspartate-derived amino acids > methionine (20); Amino acid metabolism > biosynthesis > aspartate family > aspartate-derived amino acids > threonine (2); Amino acid metabolism > biosynthesis > aspartate family > aspartate-derived amino acids > isoleucine (11)

Amino acid metabolism > biosynthesis > aspartate family > aspartate-derived amino acids > aspartate kinase (3):
p5.00_sc00206_p0001, p5.00_sc01151_p0002, p5.00_sc01151_p0003

Amino acid metabolism > biosynthesis > aspartate family > aspartate-derived amino acids > aspartate-semialdehyde dehydrogenase (2):
- p5.00_sc00119_p0019
- p5.00_sc00155_p0006

Amino acid metabolism > biosynthesis > aspartate family > aspartate-derived amino acids > lysine (8):
- p5.00_sc00002_p0400
- p5.00_sc00003_p0083
- p5.00_sc00014_p0062
- p5.00_sc00034_p0130
- p5.00_sc00016_p0068
- p5.00_sc00006_p0123
- p5.00_sc00002_p0399
- p5.00_sc00391_p0001

Amino acid metabolism > biosynthesis > aspartate family > aspartate-derived amino acids > bifunctional homoserine dehydrogenase and aspartate kinase (1):
p5.00_sc00096_p0084

Amino acid metabolism > biosynthesis > aspartate family > aspartate-derived amino acids > homoserine kinase (2):
- p5.00_sc00014_p0239
- p5.00_sc00017_p0029

Amino acid metabolism > biosynthesis > aspartate family > aspartate-derived amino acids > methionine (20):
p5.00_sc00004_p0417, p5.00_sc00006_p0202, p5.00_sc00006_p0203, p5.00_sc00006_p0204, p5.00_sc00037_p0099, p5.00_sc00037_p0100, p5.00_sc00041_p0052, p5.00_sc00041_p0070, p5.00_sc00045_p0060, p5.00_sc00051_p0007, p5.00_sc00058_p0085, p5.00_sc00074_p0006, p5.00_sc00095_p0045, p5.00_sc00119_p0007, p5.00_sc00170_p0007, p5.00_sc00392_p0006, p5.00_sc00458_p0002, p5.00_sc00783_p0001, p5.00_sc01107_p0001, p5.00_sc01693_p0001

Amino acid metabolism > biosynthesis > aspartate family > aspartate-derived amino acids > threonine (2):
- p5.00_sc00008_p0146
- p5.00_sc12268_p0001

Amino acid metabolism > biosynthesis > aspartate family > aspartate-derived amino acids > isoleucine (11):
- p5.00_sc00011_p0121
- p5.00_sc00011_p0122
- p5.00_sc00017_p0167
- p5.00_sc00018_p0111
- p5.00_sc00050_p0032
- p5.00_sc00073_p0066
- p5.00_sc00123_p0021
- p5.00_sc00126_p0010
- p5.00_sc00225_p0013
- p5.00_sc09449_p0001
- p5.00_sc34092_p0001
